L-alanine degradation via transaminase pathway in Magnaporthiopsis poae ATCC 64411

Class: Amino-acid degradation. Proteins placed by automatic annotation (unreviewed entries).

Other members. Genes: MAPG_07625 (A0A0C4E561)
